# Vancomycin resistance - Bacillus tequilensis
KEGG pathway bteq01502
Organism: Bacillus tequilensis (Prokaryotes > Bacteria > Bacilli > Bacillus)
Derived from the reference map by orthology, which does not show that the pathway is active here.
Only part of this genome's gene assignments is listed here.
Class: Human Diseases > Drug resistance: antimicrobial

Genes:
- G4P54_07950: phospho-N-acetylmuramoyl-pentapeptide-transferase [K01000; EC 2.7.8.13]
- alr (G4P54_02535): alanine racemase [K01775; EC 5.1.1.1]
- G4P54_02490: D-alanine--D-alanine ligase [K01921; EC 6.3.2.4]
- G4P54_02495: UDP-N-acetylmuramoyl-tripeptide--D-alanyl-D-alanine ligase [K01929; EC 6.3.2.10]
- murG (G4P54_07965): undecaprenyldiphospho-muramoylpentapeptide beta-N-acetylglucosaminyltransferase [K02563; EC 2.4.1.227]
- ldcB (G4P54_11250): LD-carboxypeptidase LdcB [K07260; EC 3.4.17.14]
